Organism: Noviherbaspirillum galbum. Proteins placed by automatic annotation (unreviewed entries).

Sub-pathway: protein N(6)-(lipoyl)lysine from octanoyl-[acyl-carrier-protein]
Step 1 of 2: lipoyl(octanoyl) transferase (EC 2.3.1.181). Genes: lipB (G3574_22610, A0A6B3SYM5)
  octanoyl-[ACP] + L-lysyl-[protein] = N(6)-octanoyl-L-lysyl-[protein] + holo-[ACP] + H(+) [RHEA:17665]
Step 2 of 2: lipoyl synthase (EC 2.8.1.8). Genes: lipA (G3574_17085, A0A6B3SQ79), lipA (G3574_22605, A0A6B3STB4)
  [[Fe-S] cluster scaffold protein carrying a second [4Fe-4S](2+) cluster] + N(6)-octanoyl-L-lysyl-[protein] + 2 oxidized [2Fe-2S]-[ferredoxin] + 2 S-adenosyl-L-methionine + 4 H(+) = [[Fe-S] cluster scaffold protein] + N(6)-[(R)-dihydrolipoyl]-L-lysyl-[protein] + 4 Fe(3+) + 2 hydrogen sulfide + 2 5'-deoxyadenosine + 2 L-methionine + 2 reduced [2Fe-2S]-[ferredoxin] [RHEA:16585]

Pathway: protein lipoylation via endogenous pathway (protein modification) in Noviherbaspirillum galbum.
